Pathway: Other types of O-glycan biosynthesis - Nocardia yunnanensis
KEGG pathway nyu00514
Organism: Nocardia yunnanensis (Prokaryotes > Bacteria > Actinomycetota > Nocardia)
Derived from the reference map by orthology, which does not show that the pathway is active here.
Class: Metabolism > Glycan biosynthesis and metabolism

[Reactions]
Dolichyl phosphate D-mannose + [Protein]-L-serine <=> Dolichyl phosphate + G13027 (R07620, EC 2.4.1.109). Catalysed by dolichyl-phosphate-mannose-protein mannosyltransferase: D7D52_02645.
